Viral life cycle - HIV-1 - Epinephelus fuscoguttatus (brown-marbled grouper)
KEGG pathway efo03250
Organism: Epinephelus fuscoguttatus (brown-marbled grouper) (Eukaryotes > Animals > Fishes > other Teleostei)
Projected from a reference pathway through KEGG orthologs, so not all of it need apply to this organism.
Class: Genetic Information Processing > Information processing in viruses

## Interactions and regulation (reference wiring, genes placed by orthology)
- hgs binds tsg101a.
- 125905642 [PPIA]/125905643 [PPIA] binds tnpo3.
- tnpo3 binds cpsf6/125881746 [CPSF6_7].
- cpsf6/125881746 [CPSF6_7] binds tnpo3.
- tnpo3 binds 125905642 [PPIA]/125905643 [PPIA].
- ran binds xpo1a/xpo1b.
- aff4 binds cdk9, ccnt1/ccnt2a/125885124 [CCNT] and mllt3/mllt1a.
- cdk9 phosphorylates nelfa/nelfb/nelfcd and supt4h1/supt5h.

## Genes
- furinb (125887441): furin [K01349; EC 3.4.21.75]
- furina (125898783): furin [K01349; EC 3.4.21.75]
- cdk9 (125906156): cyclin-dependent kinase 9 [K02211; EC 2.7.11.22, 2.7.11.23]
- 125905642: peptidyl-prolyl cis-trans isomerase-like [K03767; EC 5.2.1.8]
- 125905643: peptidyl-prolyl cis-trans isomerase-like [K03767; EC 5.2.1.8]
- 125892810: C-C chemokine receptor type 5 [K04180]
- 125901888: C-X-C chemokine receptor type 4-like [K04189]
- ep300b (125878921): histone acetyltransferase p300 isoform X1 [K04498; EC 2.3.1.48]
- crebbpb (125878941): CREB binding protein b isoform X1 [K04498; EC 2.3.1.48]
- ep300a (125880439): histone acetyltransferase p300 isoform X1 [K04498; EC 2.3.1.48]
- crebbpa (125883731): CREB-binding protein isoform X1 [K04498; EC 2.3.1.48]
- kat2a (125880168): histone acetyltransferase [K06062; EC 2.3.1.48]
- kat2b (125905076): histone acetyltransferase [K06062; EC 2.3.1.48]
- cd4-1 (125893133): T-cell surface glycoprotein CD4 [K06454]
- ran (125894681): GTP-binding nuclear protein Ran [K07936]
- pin1 (125885895): peptidyl-prolyl cis-trans isomerase NIMA-interacting 1 [K09578; EC 5.2.1.8]
- 125886933: microtubule-associated protein 1 [K10429]
- map1sa (125896431): microtubule-associated protein 1 [K10429]
- map1aa (125899119): microtubule-associated protein 1 [K10429]
- 125901060: microtubule-associated protein 1 [K10429]
- map1b (125906111): microtubule-associated protein 1 [K10429]
- smarcb1a (125890794): SWI/SNF-related matrix-associated actin-dependent regulator of chromatin subfamily B member 1 [K11648]
- 125905868: SWI/SNF-related matrix-associated actin-dependent regulator of chromatin subfamily B member 1 [K11648]
- ranbp2 (125899388): E3 SUMO-protein ligase RanBP2 [K12172; EC 2.3.2.-]
- hgs (125879026): hepatocyte growth factor-regulated tyrosine kinase substrate [K12182]
- tsg101a (125886839): ESCRT-I complex subunit TSG101 [K12183]
- 125879818: charged multivesicular body protein 6 [K12195]
- chmp6b (125880694): charged multivesicular body protein 6 [K12195]
- vps4a (125887148): vacuolar protein-sorting-associated protein 4 [K12196]
- 125896216: vacuolar protein-sorting-associated protein 4 [K12196]
- vps4b (125901614): vacuolar protein-sorting-associated protein 4 [K12196]
- pdcd6ip (125905043): programmed cell death 6-interacting protein [K12200]
- xpo1a (125886027): exportin-1 [K14290]
- xpo1b (125904069): exportin-1 [K14290]
- nup153 (125904777): nuclear pore complex protein Nup153 [K14296]
- 125881746: cleavage and polyadenylation specificity factor subunit 6/7 [K14398]
- cpsf6 (125882807): cleavage and polyadenylation specificity factor subunit 6/7 [K14398]
- 125893448: interferon-induced GTP-binding protein Mx-like [K14754]
- 125893616: interferon-induced GTP-binding protein Mx isoform X1 [K14754]
- supt4h1 (125898364): transcription elongation factor SPT4 [K15171]
- supt5h (125888438): transcription elongation factor SPT5 [K15172]
- nelfa (125883330): negative elongation factor A [K15179]
- nelfb (125890246): negative elongation factor B [K15180]
- nelfcd (125888680): negative elongation factor C/D [K15181]
- aff4 (125898075): AF4/FMR2 family member 4 [K15185]
- mllt3 (125883601): YEATS domain-containing protein 1/3 [K15187]
- mllt1a (125896401): YEATS domain-containing protein 1/3 [K15187]
- 125885124: cyclin T [K15188]
- ccnt1 (125891773): cyclin T [K15188]
- ccnt2a (125899444): cyclin T [K15188]
- tnpo3 (125882816): transportin-3 [K15436]
- 125882639: protein bicaudal D [K18739]
- bicd1a (125888035): protein bicaudal D [K18739]
- 125889483: protein bicaudal D [K18739]
- 125891272: protein bicaudal D [K18739]
- zgc:162200 (125891385): protein bicaudal D [K18739]
- samhd1a (125892181): deoxynucleoside triphosphate triphosphohydrolase SAMHD1 [K22544; EC 3.1.5.-]
- psip1a (125885925): PC4 and SFRS1 interacting protein 1a isoform X1 [K25057]
- serinc5 (125889809): serine incorporator 5 [K25655]
- serinc3 (125885618): serine incorporator 3 [K25661]
- fez1 (125897994): fasciculation and elongation protein zeta-1 [K25663]
- mdfic (125882622): MyoD family inhibitor domain-containing protein [K27688]
